Cysteine and methionine metabolism - Anaerotignum sp. MB30-C6
KEGG pathway anv00270
Organism: Anaerotignum sp. MB30-C6 (Prokaryotes > Bacteria > Clostridia > Anaerotignum)
Derived from the reference map by orthology, which does not show that the pathway is active here.
Class: Metabolism > Amino acid metabolism

Cysteine and methionine are sulfur-containing amino acids. Cysteine is synthesized from serine through different pathways in different organism groups. In bacteria and plants, cysteine is converted from serine (via acetylserine) by transfer of hydrogen sulfide. In animals, methionine-derived homocysteine is used as sulfur source and its condensation product with serine (cystathionine) is converted to cysteine. Cysteine is metabolized to pyruvate in multiple routes. Methionine is an essential amino acid, which animals cannot synthesize. In bacteria and plants, methionine is synthesized from aspartate. S-Adenosylmethionine (SAM), synthesized from methionine and ATP, is a methyl group donor in many important transfer reactions including DNA methylation for regulation of gene expression. SAM may also be used to regenerate methionine in the methionine salvage pathway.

Cysteine biosynthesis, serine => cysteine (module M00021, complete in this genome)
1) L-Serine <=> O-Acetyl-L-serine. L-Serine + Acetyl-CoA <=> O-Acetyl-L-serine + CoA (R00586, EC 2.3.1.30). Catalysed by serine O-acetyltransferase: epsC (RBQ60_11180).
2) O-Acetyl-L-serine + Hydrogen sulfide => L-Cysteine. O-Acetyl-L-serine + Hydrogen sulfide <=> L-Cysteine + Acetate (R00897, EC 2.5.1.47). Catalysed by cysteine synthase: cysK (RBQ60_09365), RBQ60_09425, cysK (RBQ60_09445), cysK (RBQ60_13740).

Methionine biosynthesis, aspartate => homoserine => methionine (module M00017, partly present)
1) L-Aspartate => 4-Phospho-L-aspartate. ATP + L-Aspartate <=> ADP + 4-Phospho-L-aspartate (R00480, EC 2.7.2.4). Catalysed by aspartate kinase: RBQ60_02175, RBQ60_10140.
2) 4-Phospho-L-aspartate => L-Aspartate 4-semialdehyde. L-Aspartate 4-semialdehyde + Orthophosphate + NADP+ <=> 4-Phospho-L-aspartate + NADPH + H+ (R02291, EC 1.2.1.11). Catalysed by aspartate-semialdehyde dehydrogenase: RBQ60_10770.
3) L-Aspartate 4-semialdehyde <=> L-Homoserine. L-Homoserine + NAD+ <=> L-Aspartate 4-semialdehyde + NADH + H+ (R01773, EC 1.1.1.3). Catalysed by homoserine dehydrogenase: RBQ60_05145. Alternatively: L-Homoserine + NADP+ <=> L-Aspartate 4-semialdehyde + NADPH + H+ (R01775, EC 1.1.1.3). Catalysed by homoserine dehydrogenase: RBQ60_05145.
4) L-Homoserine <=> O-Succinyl-L-homoserine. Succinyl-CoA + L-Homoserine <=> CoA + O-Succinyl-L-homoserine (R01777, EC 2.3.1.46). Catalysed by homoserine O-succinyltransferase/O-acetyltransferase: metA (RBQ60_09615).
5) O-Succinyl-L-homoserine => L-Cystathionine. Reaction R03260. No gene is listed for this step.
6) From the product of step 3: L-Homoserine => O-Phospho-L-homoserine. ATP + L-Homoserine <=> ADP + O-Phospho-L-homoserine (R01771, EC 2.7.1.39). Catalysed by homoserine kinase: thrB (RBQ60_02170).
7) O-Phospho-L-homoserine => L-Cystathionine. Reaction R13363. No gene is listed for this step.
8) L-Cystathionine => L-Homocysteine. L-Cystathionine + H2O <=> L-Homocysteine + Ammonia + Pyruvate (R01286, EC 4.4.1.13). Catalysed by cysteine-S-conjugate beta-lyase: RBQ60_09430.
9) L-Homocysteine => L-Methionine. Reaction R00946 or R04405. No gene is listed for this step.

Cysteine biosynthesis, methionine => cysteine (module M00609, partly present)
1) L-Methionine => S-Adenosyl-L-methionine. Orthophosphate + Diphosphate + S-Adenosyl-L-methionine <=> ATP + L-Methionine + H2O (R00177, EC 2.5.1.6). Catalysed by S-adenosylmethionine synthetase: metK (RBQ60_06380), metK (RBQ60_13560).
2) S-Adenosyl-L-methionine => S-Adenosyl-L-homocysteine. Reaction R10404. No gene is listed for this step.
3) S-Adenosyl-L-homocysteine => S-Ribosyl-L-homocysteine. S-Adenosyl-L-homocysteine + H2O <=> S-Ribosyl-L-homocysteine + Adenine (R00194, EC 3.2.2.9). Catalysed by adenosylhomocysteine nucleosidase: RBQ60_01800.
4) S-Ribosyl-L-homocysteine => L-Homocysteine. S-Ribosyl-L-homocysteine <=> (S)-4,5-Dihydroxypentane-2,3-dione + L-Homocysteine (R01291, EC 4.4.1.21). Catalysed by S-ribosylhomocysteine lyase: RBQ60_09435, RBQ60_09850.
5) L-Homocysteine => L-Cystathionine. Reaction R10305. No gene is listed for this step.
6) L-Cystathionine <=> L-Cysteine. Reaction R01001. No gene is listed for this step.

Further reactions
* S-Adenosyl-L-methionine => S-Adenosylmethioninamine. S-Adenosyl-L-methionine + H+ <=> S-Adenosylmethioninamine + CO2 (R00178, EC 4.1.1.50). Catalysed by S-adenosylmethionine decarboxylase: speD (RBQ60_10170).
* S-Adenosylmethioninamine => 5'-Methylthioadenosine. S-Adenosylmethioninamine + Putrescine <=> 5'-Methylthioadenosine + Spermidine (R01920, EC 2.5.1.16). Catalysed by spermidine synthase: speE (RBQ60_10160).
* 5'-Methylthioadenosine => 5-Methylthio-D-ribose. 5'-Methylthioadenosine + H2O <=> Adenine + 5-Methylthio-D-ribose (R01401, EC 3.2.2.9). Catalysed by adenosylhomocysteine nucleosidase: RBQ60_01800.
* 5'-Methylthioadenosine => S-Methyl-5-thio-D-ribose 1-phosphate. 5'-Methylthioadenosine + Orthophosphate <=> Adenine + S-Methyl-5-thio-D-ribose 1-phosphate (R01402, EC 2.4.2.28). Catalysed by purine-nucleoside/S-methyl-5'-thioadenosine phosphorylase / adenosine deaminase: pgeF (RBQ60_01855).
* S-Adenosyl-L-methionine => S-Adenosyl-L-homocysteine. S-Adenosyl-L-methionine + DNA cytosine <=> S-Adenosyl-L-homocysteine + 5-Methylcytosine in DNA (R04858, EC 2.1.1.37). Catalysed by DNA (cytosine-5)-methyltransferase 1: RBQ60_06310, dcm (RBQ60_06390), dcm (RBQ60_06885), RBQ60_07600.
* L-Methionine => Methanethiol. L-Methionine + H2O <=> Methanethiol + Ammonia + 2-Oxobutanoate (R00654, EC 4.4.1.11). Catalysed by methionine-gamma-lyase: megL (RBQ60_11760).
* Methanethiol => L-Methionine. O-Acetyl-L-homoserine + Methanethiol <=> L-Methionine + Acetate (R00651, EC 2.5.1.49). Catalysed by O-acetylhomoserine (thiol)-lyase: RBQ60_09620.
* L-Homoserine => O-Acetyl-L-homoserine. Acetyl-CoA + L-Homoserine <=> CoA + O-Acetyl-L-homoserine (R01776, EC 2.3.1.31). Catalysed by homoserine O-succinyltransferase/O-acetyltransferase: metA.
* O-Acetyl-L-homoserine => L-Homocysteine. O-Acetyl-L-homoserine + Hydrogen sulfide <=> L-Homocysteine + Acetate (R01287, EC 2.5.1.49). Catalysed by O-acetylhomoserine (thiol)-lyase: RBQ60_09620.
* O-Acetyl-L-homoserine => L-Homocysteine. O-Acetyl-L-homoserine + Thiosulfate + Thioredoxin + H+ <=> L-Homocysteine + Sulfite + Thioredoxin disulfide + Acetate (R02026). Catalysed by O-acetylhomoserine (thiol)-lyase: RBQ60_09620.
* L-Cysteine <=> Pyruvate. L-Cysteine + H2O <=> Hydrogen sulfide + Pyruvate + Ammonia (R00782, EC 4.4.1.13). Catalysed by cysteine-S-conjugate beta-lyase: RBQ60_09430.
* 3-Sulfino-L-alanine => 3-Sulfinylpyruvate. 3-Sulfino-L-alanine + 2-Oxoglutarate <=> 3-Sulfinylpyruvate + L-Glutamate (R02619, EC 2.6.1.1). Catalysed by aspartate aminotransferase: RBQ60_02975, RBQ60_10700; aspartate aminotransferase: RBQ60_11060.
* Mercaptopyruvate => 3-Mercaptolactate. 3-Mercaptolactate + NAD+ <=> Mercaptopyruvate + NADH + H+ (R03104, EC 1.1.1.27). Catalysed by L-lactate dehydrogenase: RBQ60_00375.
* L-Cysteine <=> Mercaptopyruvate. L-Cysteine + 2-Oxoglutarate <=> Mercaptopyruvate + Glutamate (R00896, EC 2.6.1.1). Catalysed by aspartate aminotransferase: RBQ60_02975, RBQ60_10700; aspartate aminotransferase: RBQ60_11060.
* L-Cysteate <=> 3-Sulfopyruvate. L-Cysteate + 2-Oxoglutarate <=> 3-Sulfopyruvate + L-Glutamate (R02433, EC 2.6.1.1). Catalysed by aspartate aminotransferase: RBQ60_02975, RBQ60_10700; aspartate aminotransferase: RBQ60_11060.
* L-Cystine => Thiocysteine. L-Cystine + H2O <=> Pyruvate + Ammonia + Thiocysteine (R02408, EC 4.4.1.13). Catalysed by cysteine-S-conjugate beta-lyase: RBQ60_09430.
* L-Serine => Dehydroalanine. L-Serine <=> Dehydroalanine + H2O (R00590, EC 4.3.1.17). Catalysed by L-serine dehydratase: sdaAA (RBQ60_09865), sdaAB (RBQ60_09870).
* O-Phospho-L-serine <=> 3-Phosphonooxypyruvate. O-Phospho-L-serine + 2-Oxoglutarate <=> 3-Phosphonooxypyruvate + L-Glutamate (R04173, EC 2.6.1.52). Catalysed by phosphoserine aminotransferase: serC (RBQ60_14840).
* 3-Phosphonooxypyruvate <=> 3-Phospho-D-glycerate. 3-Phospho-D-glycerate + NAD+ <=> 3-Phosphonooxypyruvate + NADH + H+ (R01513, EC 1.1.1.95). Catalysed by D-3-phosphoglycerate dehydrogenase / 2-oxoglutarate reductase: RBQ60_14845, RBQ60_11140.
* O-Phospho-L-serine => L-Cysteine. O-Phospho-L-serine + Hydrogen sulfide <=> L-Cysteine + Orthophosphate (R07274, EC 2.5.1.47). Catalysed by cysteine synthase: cysK, RBQ60_09425.

Modules complete in this genome
* Cysteine biosynthesis, serine => cysteine (M00021)
